Organism: Gorilla gorilla gorilla. Proteins placed by automatic annotation (unreviewed entries).

Member: diacylglycerol kinase (ATP) (EC 2.7.1.107). Genes: DGKD (G3QDI6), DGKQ (G3R470), DGKH (A0A2I2YYU9)
  a 1,2-diacyl-sn-glycerol + ATP = a 1,2-diacyl-sn-glycero-3-phosphate + ADP + H(+) [RHEA:10272]
  1,2-di-(9Z-octadecenoyl)-sn-glycerol + ATP = 1,2-di-(9Z-octadecenoyl)-sn-glycero-3-phosphate + ADP + H(+) [RHEA:40327]
Member: diacylglycerol kinase (ATP) (EC 2.7.1.107); acylglycerol kinase (EC 2.7.1.94); ceramide kinase (EC 2.7.1.138). Genes: AGK (A0A2I2ZQF2)
  a 1,2-diacyl-sn-glycerol + ATP = a 1,2-diacyl-sn-glycero-3-phosphate + ADP + H(+) [RHEA:10272]
  1,2-di-(9Z-octadecenoyl)-sn-glycerol + ATP = 1,2-di-(9Z-octadecenoyl)-sn-glycero-3-phosphate + ADP + H(+) [RHEA:40327]
  a 2-acylglycerol + ATP = a 2-acyl-sn-glycerol 3-phosphate + ADP + H(+) [RHEA:39847]
  a 1-acyl-sn-glycerol + ATP = a 1-acyl-sn-glycero-3-phosphate + ADP + H(+) [RHEA:33747]
  1-(5Z,8Z,11Z,14Z-eicosatetraenoyl)-sn-glycerol + ATP = 1-(5Z,8Z,11Z,14Z-eicosatetraenoyl)-sn-glycero-3-phosphate + ADP + H(+) [RHEA:43328]
  a monoacylglycerol + ATP = a monoacyl-sn-glycero-3-phosphate + ADP + H(+) [RHEA:19293]
  an N-acylsphing-4-enine + ATP = an N-acylsphing-4-enine 1-phosphate + ADP + H(+) [RHEA:17929]
  1-(9Z-octadecenoyl)-sn-glycerol + ATP = 1-(9Z-octadecenoyl)-sn-glycero-3-phosphate + ADP + H(+) [RHEA:41079]
  1-hexadecanoyl-sn-glycerol + ATP = 1-hexadecanoyl-sn-glycero-3-phosphate + ADP + H(+) [RHEA:43308]
  N-(hexanoyl)sphing-4-enine + ATP = N-hexanoylsphing-4-enine 1-phosphate + ADP + H(+) [RHEA:43312]
  2-(5Z,8Z,11Z,14Z-eicosatetraenoyl)-glycerol + ATP = 2-(5Z,8Z,11Z,14Z-eicosatetraenoyl)-sn-glycero-3-phosphate + ADP + H(+) [RHEA:43316]
Member: diacylglycerol kinase (ATP) (EC 2.7.1.107). Genes: DGKI (A0A2I2ZCD4)
  a 1,2-diacyl-sn-glycerol + ATP = a 1,2-diacyl-sn-glycero-3-phosphate + ADP + H(+) [RHEA:10272]
  1,2-di-(9Z-octadecenoyl)-sn-glycerol + ATP = 1,2-di-(9Z-octadecenoyl)-sn-glycero-3-phosphate + ADP + H(+) [RHEA:40327]
  1-octadecanoyl-2-(5Z,8Z,11Z,14Z-eicosatetraenoyl)-sn-glycerol + ATP = 1-octadecanoyl-2-(5Z,8Z,11Z,14Z-eicosatetraenoyl)-sn-glycero-3-phosphate + ADP + H(+) [RHEA:40323]
Member: diacylglycerol kinase (ATP) (EC 2.7.1.107). Genes: DGKI (G3SDT8)
  a 1,2-diacyl-sn-glycerol + ATP = a 1,2-diacyl-sn-glycero-3-phosphate + ADP + H(+) [RHEA:10272]
  1,2-di-(9Z-octadecenoyl)-sn-glycerol + ATP = 1,2-di-(9Z-octadecenoyl)-sn-glycero-3-phosphate + ADP + H(+) [RHEA:40327]
  1-octadecanoyl-2-(5Z,8Z,11Z,14Z-eicosatetraenoyl)-sn-glycerol + ATP = 1-octadecanoyl-2-(5Z,8Z,11Z,14Z-eicosatetraenoyl)-sn-glycero-3-phosphate + ADP + H(+) [RHEA:40323]
  1-octadecanoyl-2-(9Z,12Z)-octadecadienoyl-sn-glycerol + ATP = 1-octadecanoyl-2-(9Z,12Z-octadecadienoyl)-sn-glycero-3-phosphate + ADP + H(+) [RHEA:40339]
Member: diacylglycerol kinase (ATP) (EC 2.7.1.107). Genes: DGKE (G3R7Z4)
  a 1,2-diacyl-sn-glycerol + ATP = a 1,2-diacyl-sn-glycero-3-phosphate + ADP + H(+) [RHEA:10272]
  1,2-di-(9Z-octadecenoyl)-sn-glycerol + ATP = 1,2-di-(9Z-octadecenoyl)-sn-glycero-3-phosphate + ADP + H(+) [RHEA:40327]
  1-octadecanoyl-2-(5Z,8Z,11Z,14Z-eicosatetraenoyl)-sn-glycerol + ATP = 1-octadecanoyl-2-(5Z,8Z,11Z,14Z-eicosatetraenoyl)-sn-glycero-3-phosphate + ADP + H(+) [RHEA:40323]
  1-octadecanoyl-2-(9Z,12Z)-octadecadienoyl-sn-glycerol + ATP = 1-octadecanoyl-2-(9Z,12Z-octadecadienoyl)-sn-glycero-3-phosphate + ADP + H(+) [RHEA:40339]
  1-eicosanoyl-2-(5Z,8Z,11Z,14Z)-eicosatetraenoyl-sn-glycerol + ATP = 1-eicosanoyl-2-(5Z,8Z,11Z,14Z)-eicosatetraenoyl-sn-glycero-3-phosphate + ADP + H(+) [RHEA:40331]
  1,2-di-(5Z,8Z,11Z,14Z)-eicosatetraenoyl-sn-glycerol + ATP = 1,2-di-(5Z,8Z,11Z,14Z)-eicosatetraenoyl-sn-glycero-3-phosphate + ADP + H(+) [RHEA:40351]
  1-hexadecanoyl-2-(5Z,8Z,11Z,14Z-eicosatetraenoyl)-sn-glycerol + ATP = 1-hexadecanoyl-2-(5Z,8Z,11Z,14Z-eicosatetraenoyl)-sn-glycero-3-phosphate + ADP + H(+) [RHEA:40335]
  1,2-di-(9Z,12Z-octadecadienoyl)-sn-glycerol + ATP = 1,2-di-(9Z,12Z-octadecadienoyl)-sn-glycero-3-phosphate + ADP + H(+) [RHEA:40355]
Member: diacylglycerol kinase (ATP) (EC 2.7.1.107). Genes: DGKG (A0A2I2ZRN0)
  a 1,2-diacyl-sn-glycerol + ATP = a 1,2-diacyl-sn-glycero-3-phosphate + ADP + H(+) [RHEA:10272]
  1,2-di-(9Z-octadecenoyl)-sn-glycerol + ATP = 1,2-di-(9Z-octadecenoyl)-sn-glycero-3-phosphate + ADP + H(+) [RHEA:40327]
  1-octadecanoyl-2-(5Z,8Z,11Z,14Z-eicosatetraenoyl)-sn-glycerol + ATP = 1-octadecanoyl-2-(5Z,8Z,11Z,14Z-eicosatetraenoyl)-sn-glycero-3-phosphate + ADP + H(+) [RHEA:40323]
  1,2-didecanoyl-sn-glycerol + ATP = 1,2-didecanoyl-sn-glycero-3-phosphate + ADP + H(+) [RHEA:43428]
Member: diacylglycerol kinase (ATP) (EC 2.7.1.107); alkylglycerol kinase (EC 2.7.1.93). Genes: DGKA (G3RDT9)
  a 1,2-diacyl-sn-glycerol + ATP = a 1,2-diacyl-sn-glycero-3-phosphate + ADP + H(+) [RHEA:10272]
  1,2-di-(9Z-octadecenoyl)-sn-glycerol + ATP = 1,2-di-(9Z-octadecenoyl)-sn-glycero-3-phosphate + ADP + H(+) [RHEA:40327]
  1-octadecanoyl-2-(5Z,8Z,11Z,14Z-eicosatetraenoyl)-sn-glycerol + ATP = 1-octadecanoyl-2-(5Z,8Z,11Z,14Z-eicosatetraenoyl)-sn-glycero-3-phosphate + ADP + H(+) [RHEA:40323]
  1,2-didecanoyl-sn-glycerol + ATP = 1,2-didecanoyl-sn-glycero-3-phosphate + ADP + H(+) [RHEA:43428]
  a 1-O-alkyl-sn-glycerol + ATP = a 1-O-alkyl-sn-glycero-3-phosphate + ADP + H(+) [RHEA:16937]
  1-O-hexadecyl-sn-glycerol + ATP = 1-O-hexadecyl-sn-glycero-3-phosphate + ADP + H(+) [RHEA:41672]
  1-O-alkyl-2-acyl-sn-glycerol + ATP = 1-O-alkyl-2-acyl-sn-glycero-3-phosphate + ADP + H(+) [RHEA:44072]
  1-O-hexadecyl-2-acetyl-sn-glycerol + ATP = 1-O-hexadecyl-2-acetyl-sn-glycero-3-phosphate + ADP + H(+) [RHEA:41676]
  1-O-hexadecyl-2-(9Z-octadecenoyl)-sn-glycerol + ATP = 1-O-hexadecyl-2-(9Z-octadecenoyl)-sn-glycero-3-phosphate + ADP + H(+) [RHEA:40407]
  1-O-hexadecyl-2-(5Z,8Z,11Z,14Z-eicosatetraenoyl)-sn-glycerol + ATP = 1-O-hexadecyl-2-(5Z,8Z,11Z,14Z-eicosatetraenoyl)-sn-glycero-3-phosphate + ADP + H(+) [RHEA:40403]
  1-hexadecanoyl-2-(9Z-octadecenoyl)-sn-glycerol + ATP = 1-hexadecanoyl-2-(9Z-octadecenoyl)-sn-glycero-3-phosphate + ADP + H(+) [RHEA:43416]
  2-(9Z-octadecenoyl)-glycerol + ATP = 2-(9Z-octadecenoyl)-sn-glycero-3-phosphate + ADP + H(+) [RHEA:63328]
  1,2-dihexadecanoyl-sn-glycerol + ATP = 1,2-dihexadecanoyl-sn-glycero-3-phosphate + ADP + H(+) [RHEA:63324]
Member: diacylglycerol kinase (ATP) (EC 2.7.1.107). Genes: DGKG (G3RAX1)
  a 1,2-diacyl-sn-glycerol + ATP = a 1,2-diacyl-sn-glycero-3-phosphate + ADP + H(+) [RHEA:10272]
  1,2-di-(9Z-octadecenoyl)-sn-glycerol + ATP = 1,2-di-(9Z-octadecenoyl)-sn-glycero-3-phosphate + ADP + H(+) [RHEA:40327]
  1-octadecanoyl-2-(5Z,8Z,11Z,14Z-eicosatetraenoyl)-sn-glycerol + ATP = 1-octadecanoyl-2-(5Z,8Z,11Z,14Z-eicosatetraenoyl)-sn-glycero-3-phosphate + ADP + H(+) [RHEA:40323]
  1,2-didecanoyl-sn-glycerol + ATP = 1,2-didecanoyl-sn-glycero-3-phosphate + ADP + H(+) [RHEA:43428]
  1-octadecanoyl-2-(9Z,12Z)-octadecadienoyl-sn-glycerol + ATP = 1-octadecanoyl-2-(9Z,12Z-octadecadienoyl)-sn-glycero-3-phosphate + ADP + H(+) [RHEA:40339]
Member: diacylglycerol kinase (ATP) (EC 2.7.1.107); alkylglycerol kinase (EC 2.7.1.93). Genes: DGKA (A0A2I2YTB4)
  a 1,2-diacyl-sn-glycerol + ATP = a 1,2-diacyl-sn-glycero-3-phosphate + ADP + H(+) [RHEA:10272]
  1,2-di-(9Z-octadecenoyl)-sn-glycerol + ATP = 1,2-di-(9Z-octadecenoyl)-sn-glycero-3-phosphate + ADP + H(+) [RHEA:40327]
  1-octadecanoyl-2-(5Z,8Z,11Z,14Z-eicosatetraenoyl)-sn-glycerol + ATP = 1-octadecanoyl-2-(5Z,8Z,11Z,14Z-eicosatetraenoyl)-sn-glycero-3-phosphate + ADP + H(+) [RHEA:40323]
  1,2-didecanoyl-sn-glycerol + ATP = 1,2-didecanoyl-sn-glycero-3-phosphate + ADP + H(+) [RHEA:43428]
  1-O-alkyl-2-acyl-sn-glycerol + ATP = 1-O-alkyl-2-acyl-sn-glycero-3-phosphate + ADP + H(+) [RHEA:44072]
  a 1-O-alkyl-sn-glycerol + ATP = a 1-O-alkyl-sn-glycero-3-phosphate + ADP + H(+) [RHEA:16937]
  1-O-hexadecyl-2-acetyl-sn-glycerol + ATP = 1-O-hexadecyl-2-acetyl-sn-glycero-3-phosphate + ADP + H(+) [RHEA:41676]
  1-O-hexadecyl-sn-glycerol + ATP = 1-O-hexadecyl-sn-glycero-3-phosphate + ADP + H(+) [RHEA:41672]
  1-O-hexadecyl-2-(5Z,8Z,11Z,14Z-eicosatetraenoyl)-sn-glycerol + ATP = 1-O-hexadecyl-2-(5Z,8Z,11Z,14Z-eicosatetraenoyl)-sn-glycero-3-phosphate + ADP + H(+) [RHEA:40403]
  1-hexadecanoyl-2-(9Z-octadecenoyl)-sn-glycerol + ATP = 1-hexadecanoyl-2-(9Z-octadecenoyl)-sn-glycero-3-phosphate + ADP + H(+) [RHEA:43416]
  1-O-hexadecyl-2-(9Z-octadecenoyl)-sn-glycerol + ATP = 1-O-hexadecyl-2-(9Z-octadecenoyl)-sn-glycero-3-phosphate + ADP + H(+) [RHEA:40407]
  1,2-dihexadecanoyl-sn-glycerol + ATP = 1,2-dihexadecanoyl-sn-glycero-3-phosphate + ADP + H(+) [RHEA:63324]
  2-(9Z-octadecenoyl)-glycerol + ATP = 2-(9Z-octadecenoyl)-sn-glycero-3-phosphate + ADP + H(+) [RHEA:63328]
Member: retinol O-fatty-acyltransferase (EC 2.3.1.76); diacylglycerol O-acyltransferase (EC 2.3.1.20). Genes: DGAT1 (G3RU45)
  all-trans-retinol + an acyl-CoA = an all-trans-retinyl ester + CoA [RHEA:11488]
  all-trans-retinol + hexadecanoyl-CoA = all-trans-retinyl hexadecanoate + CoA [RHEA:38175]
  1-octadecanoyl-2-(5Z,8Z,11Z,14Z-eicosatetraenoyl)-sn-glycerol + (9Z)-octadecenoyl-CoA = 1-octadecanoyl-2-(5Z,8Z,11Z,14Z)-eicosatetraenoyl-3-(9Z)-octadecenoyl-sn-glycerol + CoA [RHEA:38307]
  hexadecane-1,2-diol + hexadecanoyl-CoA = 2-hydroxyhexadecyl hexadecanoate + CoA [RHEA:38171]
  hexadecane-1,2-diol + 2 hexadecanoyl-CoA = 1,2-O,O-dihexadecanoyl-1,2-hexadecanediol + 2 CoA [RHEA:38211]
  1,2-di-(9Z-octadecenoyl)-sn-glycerol + hexadecanoyl-CoA = 1,2-di-(9Z)-octadecenoyl-3-hexadecanoyl-sn-glycerol + CoA [RHEA:38163]
  1-O-(9Z-octadecenyl)-glycerol + (9Z)-octadecenoyl-CoA = 1-O-(9Z-octadecyl)-3-(9Z-octadecenoyl)-glycerol + CoA [RHEA:55340]
  2-(9Z-octadecenoyl)-glycerol + hexadecanoyl-CoA = 1-hexadecanoyl-2-(9Z-octadecenoyl)-sn-glycerol + CoA [RHEA:38071]
  1,2-di-(9Z-octadecenoyl)-sn-glycerol + (9Z)-octadecenoyl-CoA = 1,2,3-tri-(9Z-octadecenoyl)-glycerol + CoA [RHEA:38219]
  1-O-(9Z-octadecyl)-3-(9Z-octadecenoyl)-glycerol + (9Z)-octadecenoyl-CoA = 1-O-(9Z-octadecenyl)-2,3-di-(9Z-octadecenoyl)glycerol + CoA [RHEA:55344]
  13-cis-retinol + hexadecanoyl-CoA = 13-cis-retinyl hexadecanoate + CoA [RHEA:55296]
  1,2-di-(9Z-octadecenoyl)-glycerol + (9Z)-octadecenoate + H(+) = 1,2,3-tri-(9Z-octadecenoyl)-glycerol + H2O [RHEA:38379]
  hexadecan-1-ol + hexadecanoyl-CoA = hexadecyl hexadecanoate + CoA [RHEA:38167]
  2-(9Z-octadecenoyl)-glycerol + (9Z)-octadecenoyl-CoA = 1,2-di-(9Z-octadecenoyl)-sn-glycerol + CoA [RHEA:37911]
  1-(9Z-octadecenoyl)-glycerol + (9Z)-octadecenoyl-CoA = 1,2-di-(9Z-octadecenoyl)-glycerol + CoA [RHEA:37915]
  an acyl-CoA + a 1,2-diacyl-sn-glycerol = a triacyl-sn-glycerol + CoA [RHEA:10868]
  1,3-di-(9Z-octadecenoyl)-glycerol + (9Z)-octadecenoyl-CoA = 1,2,3-tri-(9Z-octadecenoyl)-glycerol + CoA [RHEA:38435]
  2,3-di-(9Z)-octadecenoyl-sn-glycerol + (9Z)-octadecenoyl-CoA = 1,2,3-tri-(9Z-octadecenoyl)-glycerol + CoA [RHEA:38439]
Member: acylglycerol kinase (EC 2.7.1.94); ceramide kinase (EC 2.7.1.138). Genes: ENSGGOG00000040637.1 (A0A2I2Y348)
  a 1-acyl-sn-glycerol + ATP = a 1-acyl-sn-glycero-3-phosphate + ADP + H(+) [RHEA:33747]
  1-(5Z,8Z,11Z,14Z-eicosatetraenoyl)-sn-glycerol + ATP = 1-(5Z,8Z,11Z,14Z-eicosatetraenoyl)-sn-glycero-3-phosphate + ADP + H(+) [RHEA:43328]
  a 2-acylglycerol + ATP = a 2-acyl-sn-glycerol 3-phosphate + ADP + H(+) [RHEA:39847]
  a monoacylglycerol + ATP = a monoacyl-sn-glycero-3-phosphate + ADP + H(+) [RHEA:19293]
  an N-acylsphing-4-enine + ATP = an N-acylsphing-4-enine 1-phosphate + ADP + H(+) [RHEA:17929]
  1-(9Z-octadecenoyl)-sn-glycerol + ATP = 1-(9Z-octadecenoyl)-sn-glycero-3-phosphate + ADP + H(+) [RHEA:41079]
  1-hexadecanoyl-sn-glycerol + ATP = 1-hexadecanoyl-sn-glycero-3-phosphate + ADP + H(+) [RHEA:43308]
  N-(hexanoyl)sphing-4-enine + ATP = N-hexanoylsphing-4-enine 1-phosphate + ADP + H(+) [RHEA:43312]
  2-(5Z,8Z,11Z,14Z-eicosatetraenoyl)-glycerol + ATP = 2-(5Z,8Z,11Z,14Z-eicosatetraenoyl)-sn-glycero-3-phosphate + ADP + H(+) [RHEA:43316]
Member: diacylglycerol kinase (ATP) (EC 2.7.1.107). Genes: DGKH (G3QDS9), DGKK (G3RKB5), DGKD (A0A2I2ZJR7)
  1,2-di-(9Z-octadecenoyl)-sn-glycerol + ATP = 1,2-di-(9Z-octadecenoyl)-sn-glycero-3-phosphate + ADP + H(+) [RHEA:40327]
  a 1,2-diacyl-sn-glycerol + ATP = a 1,2-diacyl-sn-glycero-3-phosphate + ADP + H(+) [RHEA:10272]
Member: diacylglycerol kinase (ATP) (EC 2.7.1.107); acylglycerol kinase (EC 2.7.1.94); ceramide kinase (EC 2.7.1.138). Genes: AGK (G3R0E1)
  1,2-di-(9Z-octadecenoyl)-sn-glycerol + ATP = 1,2-di-(9Z-octadecenoyl)-sn-glycero-3-phosphate + ADP + H(+) [RHEA:40327]
  a 1,2-diacyl-sn-glycerol + ATP = a 1,2-diacyl-sn-glycero-3-phosphate + ADP + H(+) [RHEA:10272]
  a monoacylglycerol + ATP = a monoacyl-sn-glycero-3-phosphate + ADP + H(+) [RHEA:19293]
  1-(9Z-octadecenoyl)-sn-glycerol + ATP = 1-(9Z-octadecenoyl)-sn-glycero-3-phosphate + ADP + H(+) [RHEA:41079]
  an N-acylsphing-4-enine + ATP = an N-acylsphing-4-enine 1-phosphate + ADP + H(+) [RHEA:17929]
  a 1-acyl-sn-glycerol + ATP = a 1-acyl-sn-glycero-3-phosphate + ADP + H(+) [RHEA:33747]
  1-(5Z,8Z,11Z,14Z-eicosatetraenoyl)-sn-glycerol + ATP = 1-(5Z,8Z,11Z,14Z-eicosatetraenoyl)-sn-glycero-3-phosphate + ADP + H(+) [RHEA:43328]
  a 2-acylglycerol + ATP = a 2-acyl-sn-glycerol 3-phosphate + ADP + H(+) [RHEA:39847]
  1-hexadecanoyl-sn-glycerol + ATP = 1-hexadecanoyl-sn-glycero-3-phosphate + ADP + H(+) [RHEA:43308]
  N-(hexanoyl)sphing-4-enine + ATP = N-hexanoylsphing-4-enine 1-phosphate + ADP + H(+) [RHEA:43312]
  2-(5Z,8Z,11Z,14Z-eicosatetraenoyl)-glycerol + ATP = 2-(5Z,8Z,11Z,14Z-eicosatetraenoyl)-sn-glycero-3-phosphate + ADP + H(+) [RHEA:43316]
Member: diacylglycerol kinase (ATP) (EC 2.7.1.107); ceramide kinase (EC 2.7.1.138); acylglycerol kinase (EC 2.7.1.94). Genes: AGK (G3RRX0)
  1,2-di-(9Z-octadecenoyl)-sn-glycerol + ATP = 1,2-di-(9Z-octadecenoyl)-sn-glycero-3-phosphate + ADP + H(+) [RHEA:40327]
  a 1,2-diacyl-sn-glycerol + ATP = a 1,2-diacyl-sn-glycero-3-phosphate + ADP + H(+) [RHEA:10272]
  a 2-acylglycerol + ATP = a 2-acyl-sn-glycerol 3-phosphate + ADP + H(+) [RHEA:39847]
  an N-acylsphing-4-enine + ATP = an N-acylsphing-4-enine 1-phosphate + ADP + H(+) [RHEA:17929]
  1-hexadecanoyl-sn-glycerol + ATP = 1-hexadecanoyl-sn-glycero-3-phosphate + ADP + H(+) [RHEA:43308]
  N-(hexanoyl)sphing-4-enine + ATP = N-hexanoylsphing-4-enine 1-phosphate + ADP + H(+) [RHEA:43312]
  2-(5Z,8Z,11Z,14Z-eicosatetraenoyl)-glycerol + ATP = 2-(5Z,8Z,11Z,14Z-eicosatetraenoyl)-sn-glycero-3-phosphate + ADP + H(+) [RHEA:43316]
  a monoacylglycerol + ATP = a monoacyl-sn-glycero-3-phosphate + ADP + H(+) [RHEA:19293]
  1-(9Z-octadecenoyl)-sn-glycerol + ATP = 1-(9Z-octadecenoyl)-sn-glycero-3-phosphate + ADP + H(+) [RHEA:41079]
  a 1-acyl-sn-glycerol + ATP = a 1-acyl-sn-glycero-3-phosphate + ADP + H(+) [RHEA:33747]
  1-(5Z,8Z,11Z,14Z-eicosatetraenoyl)-sn-glycerol + ATP = 1-(5Z,8Z,11Z,14Z-eicosatetraenoyl)-sn-glycero-3-phosphate + ADP + H(+) [RHEA:43328]
Member: diacylglycerol kinase (ATP) (EC 2.7.1.107). Genes: DGKI (A0A2I2Z2Y6)
  1,2-di-(9Z-octadecenoyl)-sn-glycerol + ATP = 1,2-di-(9Z-octadecenoyl)-sn-glycero-3-phosphate + ADP + H(+) [RHEA:40327]
  a 1,2-diacyl-sn-glycerol + ATP = a 1,2-diacyl-sn-glycero-3-phosphate + ADP + H(+) [RHEA:10272]
  1-octadecanoyl-2-(5Z,8Z,11Z,14Z-eicosatetraenoyl)-sn-glycerol + ATP = 1-octadecanoyl-2-(5Z,8Z,11Z,14Z-eicosatetraenoyl)-sn-glycero-3-phosphate + ADP + H(+) [RHEA:40323]
Member: diacylglycerol kinase (ATP) (EC 2.7.1.107). Genes: DGKI (G3R5G2)
  1,2-di-(9Z-octadecenoyl)-sn-glycerol + ATP = 1,2-di-(9Z-octadecenoyl)-sn-glycero-3-phosphate + ADP + H(+) [RHEA:40327]
  a 1,2-diacyl-sn-glycerol + ATP = a 1,2-diacyl-sn-glycero-3-phosphate + ADP + H(+) [RHEA:10272]
  1-octadecanoyl-2-(5Z,8Z,11Z,14Z-eicosatetraenoyl)-sn-glycerol + ATP = 1-octadecanoyl-2-(5Z,8Z,11Z,14Z-eicosatetraenoyl)-sn-glycero-3-phosphate + ADP + H(+) [RHEA:40323]
  1-octadecanoyl-2-(9Z,12Z)-octadecadienoyl-sn-glycerol + ATP = 1-octadecanoyl-2-(9Z,12Z-octadecadienoyl)-sn-glycero-3-phosphate + ADP + H(+) [RHEA:40339]
Member: diacylglycerol kinase (ATP) (EC 2.7.1.107). Genes: DGKB (G3RD41)
  1,2-di-(9Z-octadecenoyl)-sn-glycerol + ATP = 1,2-di-(9Z-octadecenoyl)-sn-glycero-3-phosphate + ADP + H(+) [RHEA:40327]
  a 1,2-diacyl-sn-glycerol + ATP = a 1,2-diacyl-sn-glycero-3-phosphate + ADP + H(+) [RHEA:10272]
  1-octadecanoyl-2-(5Z,8Z,11Z,14Z-eicosatetraenoyl)-sn-glycerol + ATP = 1-octadecanoyl-2-(5Z,8Z,11Z,14Z-eicosatetraenoyl)-sn-glycero-3-phosphate + ADP + H(+) [RHEA:40323]
  1,2-didecanoyl-sn-glycerol + ATP = 1,2-didecanoyl-sn-glycero-3-phosphate + ADP + H(+) [RHEA:43428]
  1-octadecanoyl-2-(9Z,12Z)-octadecadienoyl-sn-glycerol + ATP = 1-octadecanoyl-2-(9Z,12Z-octadecadienoyl)-sn-glycero-3-phosphate + ADP + H(+) [RHEA:40339]
Member: diacylglycerol kinase (ATP) (EC 2.7.1.107); alkylglycerol kinase (EC 2.7.1.93). Genes: DGKZ (G3R871)
  1,2-di-(9Z-octadecenoyl)-sn-glycerol + ATP = 1,2-di-(9Z-octadecenoyl)-sn-glycero-3-phosphate + ADP + H(+) [RHEA:40327]
  a 1,2-diacyl-sn-glycerol + ATP = a 1,2-diacyl-sn-glycero-3-phosphate + ADP + H(+) [RHEA:10272]
  1-octadecanoyl-2-(5Z,8Z,11Z,14Z-eicosatetraenoyl)-sn-glycerol + ATP = 1-octadecanoyl-2-(5Z,8Z,11Z,14Z-eicosatetraenoyl)-sn-glycero-3-phosphate + ADP + H(+) [RHEA:40323]
  1,2-didecanoyl-sn-glycerol + ATP = 1,2-didecanoyl-sn-glycero-3-phosphate + ADP + H(+) [RHEA:43428]
  1-O-hexadecyl-sn-glycerol + ATP = 1-O-hexadecyl-sn-glycero-3-phosphate + ADP + H(+) [RHEA:41672]
  1-O-hexadecyl-2-acetyl-sn-glycerol + ATP = 1-O-hexadecyl-2-acetyl-sn-glycero-3-phosphate + ADP + H(+) [RHEA:41676]
  a 1-O-alkyl-sn-glycerol + ATP = a 1-O-alkyl-sn-glycero-3-phosphate + ADP + H(+) [RHEA:16937]
  1-O-alkyl-2-acyl-sn-glycerol + ATP = 1-O-alkyl-2-acyl-sn-glycero-3-phosphate + ADP + H(+) [RHEA:44072]
  1-O-hexadecyl-2-(5Z,8Z,11Z,14Z-eicosatetraenoyl)-sn-glycerol + ATP = 1-O-hexadecyl-2-(5Z,8Z,11Z,14Z-eicosatetraenoyl)-sn-glycero-3-phosphate + ADP + H(+) [RHEA:40403]
  1-hexadecanoyl-2-(9Z-octadecenoyl)-sn-glycerol + ATP = 1-hexadecanoyl-2-(9Z-octadecenoyl)-sn-glycero-3-phosphate + ADP + H(+) [RHEA:43416]
  1-O-hexadecyl-2-(9Z-octadecenoyl)-sn-glycerol + ATP = 1-O-hexadecyl-2-(9Z-octadecenoyl)-sn-glycero-3-phosphate + ADP + H(+) [RHEA:40407]
  1,2-di-(5Z,8Z,11Z,14Z)-eicosatetraenoyl-sn-glycerol + ATP = 1,2-di-(5Z,8Z,11Z,14Z)-eicosatetraenoyl-sn-glycero-3-phosphate + ADP + H(+) [RHEA:40351]
  1-eicosanoyl-2-(5Z,8Z,11Z,14Z)-eicosatetraenoyl-sn-glycerol + ATP = 1-eicosanoyl-2-(5Z,8Z,11Z,14Z)-eicosatetraenoyl-sn-glycero-3-phosphate + ADP + H(+) [RHEA:40331]
  1-hexadecanoyl-2-(5Z,8Z,11Z,14Z-eicosatetraenoyl)-sn-glycerol + ATP = 1-hexadecanoyl-2-(5Z,8Z,11Z,14Z-eicosatetraenoyl)-sn-glycero-3-phosphate + ADP + H(+) [RHEA:40335]
  1,2-ditetradecanoyl-sn-glycerol + ATP = 1,2-ditetradecanoyl-sn-glycero-3-phosphate + ADP + H(+) [RHEA:43444]
  1-octadecanoyl-2-(9Z-octadecenoyl)-sn-glycerol + ATP = 1-octadecanoyl-2-(9Z-octadecenoyl)-sn-glycero-3-phosphate + ADP + H(+) [RHEA:43424]
  1-octadecanoyl-2-(4Z,7Z,10Z,13Z,16Z,19Z-docosahexaenoyl)-sn-glycerol + ATP = 1-octadecanoyl-2-(4Z,7Z,10Z,13Z,16Z,19Z-docosahexaenoyl)-sn-glycero-3-phosphate + ADP + H(+) [RHEA:40359]
  1-(9Z-octadecenoyl)-2-hexadecanoyl-sn-glycerol + ATP = 1-(9Z)-octadecenoyl-2-hexadecanoyl-sn-glycero-3-phosphate + ADP + H(+) [RHEA:43420]
Member: diacylglycerol kinase (ATP) (EC 2.7.1.107); alkylglycerol kinase (EC 2.7.1.93). Genes: DGKZ (A0A2I2Y9C5)
  1,2-di-(9Z-octadecenoyl)-sn-glycerol + ATP = 1,2-di-(9Z-octadecenoyl)-sn-glycero-3-phosphate + ADP + H(+) [RHEA:40327]
  a 1,2-diacyl-sn-glycerol + ATP = a 1,2-diacyl-sn-glycero-3-phosphate + ADP + H(+) [RHEA:10272]
  1-octadecanoyl-2-(5Z,8Z,11Z,14Z-eicosatetraenoyl)-sn-glycerol + ATP = 1-octadecanoyl-2-(5Z,8Z,11Z,14Z-eicosatetraenoyl)-sn-glycero-3-phosphate + ADP + H(+) [RHEA:40323]
  1,2-didecanoyl-sn-glycerol + ATP = 1,2-didecanoyl-sn-glycero-3-phosphate + ADP + H(+) [RHEA:43428]
  1-O-hexadecyl-sn-glycerol + ATP = 1-O-hexadecyl-sn-glycero-3-phosphate + ADP + H(+) [RHEA:41672]
  1-O-hexadecyl-2-acetyl-sn-glycerol + ATP = 1-O-hexadecyl-2-acetyl-sn-glycero-3-phosphate + ADP + H(+) [RHEA:41676]
  1-O-alkyl-2-acyl-sn-glycerol + ATP = 1-O-alkyl-2-acyl-sn-glycero-3-phosphate + ADP + H(+) [RHEA:44072]
  a 1-O-alkyl-sn-glycerol + ATP = a 1-O-alkyl-sn-glycero-3-phosphate + ADP + H(+) [RHEA:16937]
  1-O-hexadecyl-2-(9Z-octadecenoyl)-sn-glycerol + ATP = 1-O-hexadecyl-2-(9Z-octadecenoyl)-sn-glycero-3-phosphate + ADP + H(+) [RHEA:40407]
  1-O-hexadecyl-2-(5Z,8Z,11Z,14Z-eicosatetraenoyl)-sn-glycerol + ATP = 1-O-hexadecyl-2-(5Z,8Z,11Z,14Z-eicosatetraenoyl)-sn-glycero-3-phosphate + ADP + H(+) [RHEA:40403]
  1-hexadecanoyl-2-(9Z-octadecenoyl)-sn-glycerol + ATP = 1-hexadecanoyl-2-(9Z-octadecenoyl)-sn-glycero-3-phosphate + ADP + H(+) [RHEA:43416]
  1-eicosanoyl-2-(5Z,8Z,11Z,14Z)-eicosatetraenoyl-sn-glycerol + ATP = 1-eicosanoyl-2-(5Z,8Z,11Z,14Z)-eicosatetraenoyl-sn-glycero-3-phosphate + ADP + H(+) [RHEA:40331]
  1,2-di-(5Z,8Z,11Z,14Z)-eicosatetraenoyl-sn-glycerol + ATP = 1,2-di-(5Z,8Z,11Z,14Z)-eicosatetraenoyl-sn-glycero-3-phosphate + ADP + H(+) [RHEA:40351]
  1-hexadecanoyl-2-(5Z,8Z,11Z,14Z-eicosatetraenoyl)-sn-glycerol + ATP = 1-hexadecanoyl-2-(5Z,8Z,11Z,14Z-eicosatetraenoyl)-sn-glycero-3-phosphate + ADP + H(+) [RHEA:40335]
  1,2-ditetradecanoyl-sn-glycerol + ATP = 1,2-ditetradecanoyl-sn-glycero-3-phosphate + ADP + H(+) [RHEA:43444]
  1-(9Z-octadecenoyl)-2-hexadecanoyl-sn-glycerol + ATP = 1-(9Z)-octadecenoyl-2-hexadecanoyl-sn-glycero-3-phosphate + ADP + H(+) [RHEA:43420]
  1-octadecanoyl-2-(9Z-octadecenoyl)-sn-glycerol + ATP = 1-octadecanoyl-2-(9Z-octadecenoyl)-sn-glycero-3-phosphate + ADP + H(+) [RHEA:43424]
  1-octadecanoyl-2-(4Z,7Z,10Z,13Z,16Z,19Z-docosahexaenoyl)-sn-glycerol + ATP = 1-octadecanoyl-2-(4Z,7Z,10Z,13Z,16Z,19Z-docosahexaenoyl)-sn-glycero-3-phosphate + ADP + H(+) [RHEA:40359]
Member: diacylglycerol kinase (ATP) (EC 2.7.1.107); alkylglycerol kinase (EC 2.7.1.93). Genes: DGKZ (A0A2I2ZH67)
  1,2-di-(9Z-octadecenoyl)-sn-glycerol + ATP = 1,2-di-(9Z-octadecenoyl)-sn-glycero-3-phosphate + ADP + H(+) [RHEA:40327]
  a 1,2-diacyl-sn-glycerol + ATP = a 1,2-diacyl-sn-glycero-3-phosphate + ADP + H(+) [RHEA:10272]
  1-octadecanoyl-2-(5Z,8Z,11Z,14Z-eicosatetraenoyl)-sn-glycerol + ATP = 1-octadecanoyl-2-(5Z,8Z,11Z,14Z-eicosatetraenoyl)-sn-glycero-3-phosphate + ADP + H(+) [RHEA:40323]
  1,2-didecanoyl-sn-glycerol + ATP = 1,2-didecanoyl-sn-glycero-3-phosphate + ADP + H(+) [RHEA:43428]
  1-O-hexadecyl-2-acetyl-sn-glycerol + ATP = 1-O-hexadecyl-2-acetyl-sn-glycero-3-phosphate + ADP + H(+) [RHEA:41676]
  a 1-O-alkyl-sn-glycerol + ATP = a 1-O-alkyl-sn-glycero-3-phosphate + ADP + H(+) [RHEA:16937]
  1-O-hexadecyl-sn-glycerol + ATP = 1-O-hexadecyl-sn-glycero-3-phosphate + ADP + H(+) [RHEA:41672]
  1-O-alkyl-2-acyl-sn-glycerol + ATP = 1-O-alkyl-2-acyl-sn-glycero-3-phosphate + ADP + H(+) [RHEA:44072]
  1-O-hexadecyl-2-(9Z-octadecenoyl)-sn-glycerol + ATP = 1-O-hexadecyl-2-(9Z-octadecenoyl)-sn-glycero-3-phosphate + ADP + H(+) [RHEA:40407]
  1-O-hexadecyl-2-(5Z,8Z,11Z,14Z-eicosatetraenoyl)-sn-glycerol + ATP = 1-O-hexadecyl-2-(5Z,8Z,11Z,14Z-eicosatetraenoyl)-sn-glycero-3-phosphate + ADP + H(+) [RHEA:40403]
  1-hexadecanoyl-2-(9Z-octadecenoyl)-sn-glycerol + ATP = 1-hexadecanoyl-2-(9Z-octadecenoyl)-sn-glycero-3-phosphate + ADP + H(+) [RHEA:43416]
  1-eicosanoyl-2-(5Z,8Z,11Z,14Z)-eicosatetraenoyl-sn-glycerol + ATP = 1-eicosanoyl-2-(5Z,8Z,11Z,14Z)-eicosatetraenoyl-sn-glycero-3-phosphate + ADP + H(+) [RHEA:40331]
  1-hexadecanoyl-2-(5Z,8Z,11Z,14Z-eicosatetraenoyl)-sn-glycerol + ATP = 1-hexadecanoyl-2-(5Z,8Z,11Z,14Z-eicosatetraenoyl)-sn-glycero-3-phosphate + ADP + H(+) [RHEA:40335]
  1,2-di-(5Z,8Z,11Z,14Z)-eicosatetraenoyl-sn-glycerol + ATP = 1,2-di-(5Z,8Z,11Z,14Z)-eicosatetraenoyl-sn-glycero-3-phosphate + ADP + H(+) [RHEA:40351]
  1,2-ditetradecanoyl-sn-glycerol + ATP = 1,2-ditetradecanoyl-sn-glycero-3-phosphate + ADP + H(+) [RHEA:43444]
  1-octadecanoyl-2-(4Z,7Z,10Z,13Z,16Z,19Z-docosahexaenoyl)-sn-glycerol + ATP = 1-octadecanoyl-2-(4Z,7Z,10Z,13Z,16Z,19Z-docosahexaenoyl)-sn-glycero-3-phosphate + ADP + H(+) [RHEA:40359]
  1-(9Z-octadecenoyl)-2-hexadecanoyl-sn-glycerol + ATP = 1-(9Z)-octadecenoyl-2-hexadecanoyl-sn-glycero-3-phosphate + ADP + H(+) [RHEA:43420]
  1-octadecanoyl-2-(9Z-octadecenoyl)-sn-glycerol + ATP = 1-octadecanoyl-2-(9Z-octadecenoyl)-sn-glycero-3-phosphate + ADP + H(+) [RHEA:43424]
Member: diacylglycerol kinase (ATP) (EC 2.7.1.107); alkylglycerol kinase (EC 2.7.1.93). Genes: DGKZ (A0A2I2Z7S3)
  1,2-di-(9Z-octadecenoyl)-sn-glycerol + ATP = 1,2-di-(9Z-octadecenoyl)-sn-glycero-3-phosphate + ADP + H(+) [RHEA:40327]
  a 1,2-diacyl-sn-glycerol + ATP = a 1,2-diacyl-sn-glycero-3-phosphate + ADP + H(+) [RHEA:10272]
  1-octadecanoyl-2-(5Z,8Z,11Z,14Z-eicosatetraenoyl)-sn-glycerol + ATP = 1-octadecanoyl-2-(5Z,8Z,11Z,14Z-eicosatetraenoyl)-sn-glycero-3-phosphate + ADP + H(+) [RHEA:40323]
  1,2-didecanoyl-sn-glycerol + ATP = 1,2-didecanoyl-sn-glycero-3-phosphate + ADP + H(+) [RHEA:43428]
  1-O-hexadecyl-2-acetyl-sn-glycerol + ATP = 1-O-hexadecyl-2-acetyl-sn-glycero-3-phosphate + ADP + H(+) [RHEA:41676]
  1-O-hexadecyl-sn-glycerol + ATP = 1-O-hexadecyl-sn-glycero-3-phosphate + ADP + H(+) [RHEA:41672]
  a 1-O-alkyl-sn-glycerol + ATP = a 1-O-alkyl-sn-glycero-3-phosphate + ADP + H(+) [RHEA:16937]
  1-O-alkyl-2-acyl-sn-glycerol + ATP = 1-O-alkyl-2-acyl-sn-glycero-3-phosphate + ADP + H(+) [RHEA:44072]
  1-O-hexadecyl-2-(9Z-octadecenoyl)-sn-glycerol + ATP = 1-O-hexadecyl-2-(9Z-octadecenoyl)-sn-glycero-3-phosphate + ADP + H(+) [RHEA:40407]
  1-O-hexadecyl-2-(5Z,8Z,11Z,14Z-eicosatetraenoyl)-sn-glycerol + ATP = 1-O-hexadecyl-2-(5Z,8Z,11Z,14Z-eicosatetraenoyl)-sn-glycero-3-phosphate + ADP + H(+) [RHEA:40403]
  1-hexadecanoyl-2-(9Z-octadecenoyl)-sn-glycerol + ATP = 1-hexadecanoyl-2-(9Z-octadecenoyl)-sn-glycero-3-phosphate + ADP + H(+) [RHEA:43416]
  1,2-di-(5Z,8Z,11Z,14Z)-eicosatetraenoyl-sn-glycerol + ATP = 1,2-di-(5Z,8Z,11Z,14Z)-eicosatetraenoyl-sn-glycero-3-phosphate + ADP + H(+) [RHEA:40351]
  1-hexadecanoyl-2-(5Z,8Z,11Z,14Z-eicosatetraenoyl)-sn-glycerol + ATP = 1-hexadecanoyl-2-(5Z,8Z,11Z,14Z-eicosatetraenoyl)-sn-glycero-3-phosphate + ADP + H(+) [RHEA:40335]
  1-eicosanoyl-2-(5Z,8Z,11Z,14Z)-eicosatetraenoyl-sn-glycerol + ATP = 1-eicosanoyl-2-(5Z,8Z,11Z,14Z)-eicosatetraenoyl-sn-glycero-3-phosphate + ADP + H(+) [RHEA:40331]
  1-(9Z-octadecenoyl)-2-hexadecanoyl-sn-glycerol + ATP = 1-(9Z)-octadecenoyl-2-hexadecanoyl-sn-glycero-3-phosphate + ADP + H(+) [RHEA:43420]
  1,2-ditetradecanoyl-sn-glycerol + ATP = 1,2-ditetradecanoyl-sn-glycero-3-phosphate + ADP + H(+) [RHEA:43444]
  1-octadecanoyl-2-(9Z-octadecenoyl)-sn-glycerol + ATP = 1-octadecanoyl-2-(9Z-octadecenoyl)-sn-glycero-3-phosphate + ADP + H(+) [RHEA:43424]
  1-octadecanoyl-2-(4Z,7Z,10Z,13Z,16Z,19Z-docosahexaenoyl)-sn-glycerol + ATP = 1-octadecanoyl-2-(4Z,7Z,10Z,13Z,16Z,19Z-docosahexaenoyl)-sn-glycero-3-phosphate + ADP + H(+) [RHEA:40359]
Member: diacylglycerol kinase (ATP) (EC 2.7.1.107); alkylglycerol kinase (EC 2.7.1.93). Genes: DGKZ (G3S053)
  1,2-di-(9Z-octadecenoyl)-sn-glycerol + ATP = 1,2-di-(9Z-octadecenoyl)-sn-glycero-3-phosphate + ADP + H(+) [RHEA:40327]
  a 1,2-diacyl-sn-glycerol + ATP = a 1,2-diacyl-sn-glycero-3-phosphate + ADP + H(+) [RHEA:10272]
  1-octadecanoyl-2-(5Z,8Z,11Z,14Z-eicosatetraenoyl)-sn-glycerol + ATP = 1-octadecanoyl-2-(5Z,8Z,11Z,14Z-eicosatetraenoyl)-sn-glycero-3-phosphate + ADP + H(+) [RHEA:40323]
  1,2-didecanoyl-sn-glycerol + ATP = 1,2-didecanoyl-sn-glycero-3-phosphate + ADP + H(+) [RHEA:43428]
  1-O-hexadecyl-2-acetyl-sn-glycerol + ATP = 1-O-hexadecyl-2-acetyl-sn-glycero-3-phosphate + ADP + H(+) [RHEA:41676]
  1-O-alkyl-2-acyl-sn-glycerol + ATP = 1-O-alkyl-2-acyl-sn-glycero-3-phosphate + ADP + H(+) [RHEA:44072]
  1-O-hexadecyl-sn-glycerol + ATP = 1-O-hexadecyl-sn-glycero-3-phosphate + ADP + H(+) [RHEA:41672]
  a 1-O-alkyl-sn-glycerol + ATP = a 1-O-alkyl-sn-glycero-3-phosphate + ADP + H(+) [RHEA:16937]
  1-O-hexadecyl-2-(9Z-octadecenoyl)-sn-glycerol + ATP = 1-O-hexadecyl-2-(9Z-octadecenoyl)-sn-glycero-3-phosphate + ADP + H(+) [RHEA:40407]
  1-O-hexadecyl-2-(5Z,8Z,11Z,14Z-eicosatetraenoyl)-sn-glycerol + ATP = 1-O-hexadecyl-2-(5Z,8Z,11Z,14Z-eicosatetraenoyl)-sn-glycero-3-phosphate + ADP + H(+) [RHEA:40403]
  1-hexadecanoyl-2-(9Z-octadecenoyl)-sn-glycerol + ATP = 1-hexadecanoyl-2-(9Z-octadecenoyl)-sn-glycero-3-phosphate + ADP + H(+) [RHEA:43416]
  1,2-di-(5Z,8Z,11Z,14Z)-eicosatetraenoyl-sn-glycerol + ATP = 1,2-di-(5Z,8Z,11Z,14Z)-eicosatetraenoyl-sn-glycero-3-phosphate + ADP + H(+) [RHEA:40351]
  1-eicosanoyl-2-(5Z,8Z,11Z,14Z)-eicosatetraenoyl-sn-glycerol + ATP = 1-eicosanoyl-2-(5Z,8Z,11Z,14Z)-eicosatetraenoyl-sn-glycero-3-phosphate + ADP + H(+) [RHEA:40331]
  1-hexadecanoyl-2-(5Z,8Z,11Z,14Z-eicosatetraenoyl)-sn-glycerol + ATP = 1-hexadecanoyl-2-(5Z,8Z,11Z,14Z-eicosatetraenoyl)-sn-glycero-3-phosphate + ADP + H(+) [RHEA:40335]
  1-(9Z-octadecenoyl)-2-hexadecanoyl-sn-glycerol + ATP = 1-(9Z)-octadecenoyl-2-hexadecanoyl-sn-glycero-3-phosphate + ADP + H(+) [RHEA:43420]
  1-octadecanoyl-2-(4Z,7Z,10Z,13Z,16Z,19Z-docosahexaenoyl)-sn-glycerol + ATP = 1-octadecanoyl-2-(4Z,7Z,10Z,13Z,16Z,19Z-docosahexaenoyl)-sn-glycero-3-phosphate + ADP + H(+) [RHEA:40359]
  1-octadecanoyl-2-(9Z-octadecenoyl)-sn-glycerol + ATP = 1-octadecanoyl-2-(9Z-octadecenoyl)-sn-glycero-3-phosphate + ADP + H(+) [RHEA:43424]
  1,2-ditetradecanoyl-sn-glycerol + ATP = 1,2-ditetradecanoyl-sn-glycero-3-phosphate + ADP + H(+) [RHEA:43444]
Member: diacylglycerol kinase (ATP) (EC 2.7.1.107); alkylglycerol kinase (EC 2.7.1.93). Genes: DGKZ (A0A2I2ZXN5)
  1,2-di-(9Z-octadecenoyl)-sn-glycerol + ATP = 1,2-di-(9Z-octadecenoyl)-sn-glycero-3-phosphate + ADP + H(+) [RHEA:40327]
  a 1,2-diacyl-sn-glycerol + ATP = a 1,2-diacyl-sn-glycero-3-phosphate + ADP + H(+) [RHEA:10272]
  1-octadecanoyl-2-(5Z,8Z,11Z,14Z-eicosatetraenoyl)-sn-glycerol + ATP = 1-octadecanoyl-2-(5Z,8Z,11Z,14Z-eicosatetraenoyl)-sn-glycero-3-phosphate + ADP + H(+) [RHEA:40323]
  1,2-didecanoyl-sn-glycerol + ATP = 1,2-didecanoyl-sn-glycero-3-phosphate + ADP + H(+) [RHEA:43428]
  1-O-alkyl-2-acyl-sn-glycerol + ATP = 1-O-alkyl-2-acyl-sn-glycero-3-phosphate + ADP + H(+) [RHEA:44072]
  a 1-O-alkyl-sn-glycerol + ATP = a 1-O-alkyl-sn-glycero-3-phosphate + ADP + H(+) [RHEA:16937]
  1-O-hexadecyl-sn-glycerol + ATP = 1-O-hexadecyl-sn-glycero-3-phosphate + ADP + H(+) [RHEA:41672]
  1-O-hexadecyl-2-acetyl-sn-glycerol + ATP = 1-O-hexadecyl-2-acetyl-sn-glycero-3-phosphate + ADP + H(+) [RHEA:41676]
  1-O-hexadecyl-2-(9Z-octadecenoyl)-sn-glycerol + ATP = 1-O-hexadecyl-2-(9Z-octadecenoyl)-sn-glycero-3-phosphate + ADP + H(+) [RHEA:40407]
  1-O-hexadecyl-2-(5Z,8Z,11Z,14Z-eicosatetraenoyl)-sn-glycerol + ATP = 1-O-hexadecyl-2-(5Z,8Z,11Z,14Z-eicosatetraenoyl)-sn-glycero-3-phosphate + ADP + H(+) [RHEA:40403]
  1-hexadecanoyl-2-(9Z-octadecenoyl)-sn-glycerol + ATP = 1-hexadecanoyl-2-(9Z-octadecenoyl)-sn-glycero-3-phosphate + ADP + H(+) [RHEA:43416]
  1-hexadecanoyl-2-(5Z,8Z,11Z,14Z-eicosatetraenoyl)-sn-glycerol + ATP = 1-hexadecanoyl-2-(5Z,8Z,11Z,14Z-eicosatetraenoyl)-sn-glycero-3-phosphate + ADP + H(+) [RHEA:40335]
  1,2-di-(5Z,8Z,11Z,14Z)-eicosatetraenoyl-sn-glycerol + ATP = 1,2-di-(5Z,8Z,11Z,14Z)-eicosatetraenoyl-sn-glycero-3-phosphate + ADP + H(+) [RHEA:40351]
  1-eicosanoyl-2-(5Z,8Z,11Z,14Z)-eicosatetraenoyl-sn-glycerol + ATP = 1-eicosanoyl-2-(5Z,8Z,11Z,14Z)-eicosatetraenoyl-sn-glycero-3-phosphate + ADP + H(+) [RHEA:40331]
  1-octadecanoyl-2-(4Z,7Z,10Z,13Z,16Z,19Z-docosahexaenoyl)-sn-glycerol + ATP = 1-octadecanoyl-2-(4Z,7Z,10Z,13Z,16Z,19Z-docosahexaenoyl)-sn-glycero-3-phosphate + ADP + H(+) [RHEA:40359]
  1-octadecanoyl-2-(9Z-octadecenoyl)-sn-glycerol + ATP = 1-octadecanoyl-2-(9Z-octadecenoyl)-sn-glycero-3-phosphate + ADP + H(+) [RHEA:43424]
  1-(9Z-octadecenoyl)-2-hexadecanoyl-sn-glycerol + ATP = 1-(9Z)-octadecenoyl-2-hexadecanoyl-sn-glycero-3-phosphate + ADP + H(+) [RHEA:43420]
  1,2-ditetradecanoyl-sn-glycerol + ATP = 1,2-ditetradecanoyl-sn-glycero-3-phosphate + ADP + H(+) [RHEA:43444]

Pathway: glycerolipid metabolism (lipid metabolism) in Gorilla gorilla gorilla.
